L-arabinose degradation via L-ribulose in Microbispora cellulosiformans

Class: Carbohydrate degradation. Proteins placed by automatic annotation (unreviewed entries).

Sub-pathway: D-xylulose 5-phosphate from L-arabinose (bacterial route)
Step 1 of 3: L-arabinose isomerase (EC 5.3.1.4). Genes: araA (F5972_07820, A0A5J5KB18)
  beta-L-arabinopyranose = L-ribulose [RHEA:14821]
Step 2 of 3: ribulokinase (EC 2.7.1.16). Genes: araB (F5972_07830, A0A5J5K886)
  L-ribulose + ATP = L-ribulose 5-phosphate + ADP + H(+) [RHEA:22072]
